# Inositol phosphate metabolism - Aeromonas mytilicola subsp. aquatica
KEGG pathway amyq00562
Organism: Aeromonas mytilicola subsp. aquatica (Prokaryotes > Bacteria > other Gammaproteobacteria > Aeromonas)
Derived from the reference map by orthology, which does not show that the pathway is active here.
Only part of this genome's gene assignments is listed here.
Class: Metabolism > Carbohydrate metabolism

Reactions
* 1D-myo-Inositol 3-phosphate => myo-Inositol. 1D-myo-Inositol 3-phosphate + H2O <=> myo-Inositol + Orthophosphate (R01187, EC 3.1.3.25). Catalysed by myo-inositol-1(or 4)-monophosphatase: suhB (ACFWHB_08920).
* Inositol 1-phosphate => myo-Inositol. Inositol 1-phosphate + H2O <=> myo-Inositol + Orthophosphate (R01185, EC 3.1.3.25). Catalysed by myo-inositol-1(or 4)-monophosphatase: suhB.
* Glycerone phosphate => D-Glyceraldehyde 3-phosphate. D-Glyceraldehyde 3-phosphate <=> Glycerone phosphate (R01015, EC 5.3.1.1). Catalysed by triosephosphate isomerase (TIM): tpiA (ACFWHB_10130), tpiA (ACFWHB_16285).
* myo-Inositol 4-phosphate => myo-Inositol. myo-Inositol 4-phosphate + H2O <=> myo-Inositol + Orthophosphate (R01186, EC 3.1.3.25). Catalysed by myo-inositol-1(or 4)-monophosphatase: suhB.
